L-tryptophan biosynthesis in Histoplasma capsulatum G186AR

Class: Amino-acid biosynthesis. Proteins placed by automatic annotation (unreviewed entries).

Sub-pathway: L-tryptophan from chorismate
Step 4 of 5: indole-3-glycerol-phosphate synthase (EC 4.1.1.48); phosphoribosylanthranilate isomerase (EC 5.3.1.24); anthranilate synthase (EC 4.1.3.27). Genes: HCBG_04720 (C0NNJ0)
  1-(2-carboxyphenylamino)-1-deoxy-D-ribulose 5-phosphate + H(+) = (1S,2R)-1-C-(indol-3-yl)glycerol 3-phosphate + CO2 + H2O [RHEA:23476]
  N-(5-phospho-beta-D-ribosyl)anthranilate = 1-(2-carboxyphenylamino)-1-deoxy-D-ribulose 5-phosphate [RHEA:21540]
  chorismate + L-glutamine = anthranilate + pyruvate + L-glutamate + H(+) [RHEA:21732]
Step 5 of 5: tryptophan synthase (EC 4.2.1.20). Genes: HCBG_06122 (C0NSJ2)
  (1S,2R)-1-C-(indol-3-yl)glycerol 3-phosphate + L-serine = D-glyceraldehyde 3-phosphate + L-tryptophan + H2O [RHEA:10532]

Not placed at a step:
Other members. Genes: HCBG_02722 (C0NHA0)
